MapMan bin: Protein biosynthesis > ribosome biogenesis > small ribosomal subunit (SSU) > SSU proteome > component RPSa
Species: Petunia axillaris
Database: MapMan bin assignment (PLAZA 5.0)
Identifier: 17.1.3.1.1
Parent bin: Protein biosynthesis > ribosome biogenesis > small ribosomal subunit (SSU) > SSU proteome

Genes assigned to this bin (3):
- Peaxi162Scf00643g00435
- Peaxi162Scf01026g00008
- Peaxi162Scf01390g00026
